Organism: Galdieria sulphuraria
Source: MapMan bin assignment (Mercator4 X4, Ensembl Plants 39)

Genes assigned to this bin (1):
- Gasu_50330 (V-type H+-transporting ATPase subunit g)

MapMan bin: Solute transport > primary active transport > V-type ATPase complex > peripheral V1 subcomplex > subunit G
Identifier: 24.1.1.2.7
Parent bin: Solute transport > primary active transport > V-type ATPase complex > peripheral V1 subcomplex
